Organism: Sequoiadendron giganteum
Source: MapMan bin assignment (PLAZA 5.0)

Transcriptional regulator (2):
SEGI_01317, SEGI_11296

MapMan bin: External stimuli response > light > UV-B light
Identifier: 26.1.3
Parent bin: External stimuli response > light
Child terms with annotated genes: External stimuli response > light > UV-B light > transcriptional regulator (HY5) (2)
